A KEGG organism pathway
Organism: Actinomadura welshii (Prokaryotes > Bacteria > Actinomycetota > Actinomadura)
The steps and any description are KEGG's general ones. This genome's genes are matched to them by orthology.

[Reaction sequence 1]
(1) Pyruvate + Thiamin diphosphate => 2-(alpha-Hydroxyethyl)thiamine diphosphate. Pyruvate + Thiamin diphosphate <=> 2-(alpha-Hydroxyethyl)thiamine diphosphate + CO2 (R00014, EC 1.2.4.1). Catalysed by pyruvate dehydrogenase E1 component subunit alpha: pdhA (ACN3XK_19760), pdhA (ACN3XK_22020); pyruvate dehydrogenase E1 component subunit beta: ACN3XK_19755, ACN3XK_22015; pyruvate dehydrogenase E1 component: ACN3XK_00645, ACN3XK_01290, aceE (ACN3XK_19130), aceE (ACN3XK_21455).
(2) 2-(alpha-Hydroxyethyl)thiamine diphosphate + Enzyme N6-(lipoyl)lysine <=> [Dihydrolipoyllysine-residue acetyltransferase] S-acetyldihydrolipoyllysine + Thiamin diphosphate (R03270, EC 1.2.4.1). Catalysed by pyruvate dehydrogenase E1 component subunit alpha: pdhA; pyruvate dehydrogenase E1 component subunit beta: ACN3XK_19755, ACN3XK_22015; pyruvate dehydrogenase E1 component: ACN3XK_00645, ACN3XK_01290, aceE.
(3) [Dihydrolipoyllysine-residue acetyltransferase] S-acetyldihydrolipoyllysine => Acetyl-CoA + Enzyme N6-(dihydrolipoyl)lysine. Acetyl-CoA + Enzyme N6-(dihydrolipoyl)lysine <=> CoA + [Dihydrolipoyllysine-residue acetyltransferase] S-acetyldihydrolipoyllysine (R02569, EC 2.3.1.12). Catalysed by pyruvate dehydrogenase E2 component (dihydrolipoyllysine-residue acetyltransferase): ACN3XK_19750, ACN3XK_22010, sucB (ACN3XK_39490), sucB (ACN3XK_41250).
  Alternative to steps 1-3: Pyruvate => Acetyl-CoA. Pyruvate + CoA + NAD+ <=> Acetyl-CoA + CO2 + NADH + H+ (R00209, EC 1.2.1.104). Catalysed by pyruvate dehydrogenase E1 component subunit alpha: pdhA; pyruvate dehydrogenase E1 component subunit beta: ACN3XK_19755, ACN3XK_22015; pyruvate dehydrogenase E1 component: ACN3XK_00645, ACN3XK_01290, aceE; dihydrolipoyl dehydrogenase: lpdA (ACN3XK_39485), lpdA (ACN3XK_41245), lpdA (ACN3XK_50035), lpdA (ACN3XK_50740); pyruvate dehydrogenase E2 component (dihydrolipoyllysine-residue acetyltransferase): ACN3XK_19750, ACN3XK_22010, sucB.
(4) Enzyme N6-(dihydrolipoyl)lysine <=> Enzyme N6-(lipoyl)lysine. Enzyme N6-(dihydrolipoyl)lysine + NAD+ <=> Enzyme N6-(lipoyl)lysine + NADH + H+ (R07618, EC 1.8.1.4). Catalysed by dihydrolipoyl dehydrogenase: lpdA.

[Reaction sequence 2]
(1) Octanoyl-[acp] => [Lipoyl-carrier protein E2]-N6-octanoyl-L-lysine. Octanoyl-[acp] + Lipoyl-carrier protein E2 <=> [Lipoyl-carrier protein E2]-N6-octanoyl-L-lysine + Acyl-carrier protein (R12427, EC 2.3.1.181). Catalysed by lipoyl(octanoyl) transferase: lipB (ACN3XK_39505), lipB (ACN3XK_41265).
(2) [Lipoyl-carrier protein E2]-N6-octanoyl-L-lysine => Enzyme N6-(dihydrolipoyl)lysine. [Lipoyl-carrier protein E2]-N6-octanoyl-L-lysine + [Fe-S] cluster scaffold protein carrying a [4Fe-4S]2+ cluster + 2 S-Adenosyl-L-methionine + 2 Reduced [2Fe-2S] ferredoxin + 8 H+ <=> Enzyme N6-(dihydrolipoyl)lysine + [Fe-S] cluster scaffold protein + 2 Hydrogen sulfide + 4 Fe2+ + 2 L-Methionine + 2 5'-Deoxyadenosine + 2 Oxidized [2Fe-2S] ferredoxin (R12423, EC 2.8.1.8). Catalysed by lipoyl synthase: lipA (ACN3XK_39515), lipA (ACN3XK_41275).
(3) From the substrate of step 1: Octanoyl-[acp] => [Glycine cleavage system H]-N6-octanoyl-L-lysine. Octanoyl-[acp] + Glycine cleavage system H <=> [Glycine cleavage system H]-N6-octanoyl-L-lysine + Acyl-carrier protein (R12428, EC 2.3.1.181). Catalysed by lipoyl(octanoyl) transferase: lipB.
(4) [Glycine cleavage system H]-N6-octanoyl-L-lysine => Dihydrolipoylprotein. [Glycine cleavage system H]-N6-octanoyl-L-lysine + [Fe-S] cluster scaffold protein carrying a [4Fe-4S]2+ cluster + 2 S-Adenosyl-L-methionine + 2 Reduced [2Fe-2S] ferredoxin + 8 H+ <=> Dihydrolipoylprotein + [Fe-S] cluster scaffold protein + 2 Hydrogen sulfide + 4 Fe2+ + 2 L-Methionine + 2 5'-Deoxyadenosine + 2 Oxidized [2Fe-2S] ferredoxin (R12424, EC 2.8.1.8). Catalysed by lipoyl synthase: lipA.

[Reaction sequence 3]
(1) Glycine + Lipoylprotein <=> [Protein]-S8-aminomethyldihydrolipoyllysine + CO2 (R03425, EC 1.4.4.2). Catalysed by glycine cleavage system P protein (glycine dehydrogenase): gcvP (ACN3XK_29230), gcvP (ACN3XK_30180).
(2) [Protein]-S8-aminomethyldihydrolipoyllysine + Tetrahydrofolate <=> Dihydrolipoylprotein + 5,10-Methylenetetrahydrofolate + Ammonia (R04125, EC 2.1.2.10). Catalysed by glycine cleavage system T protein (aminomethyltransferase): gcvT (ACN3XK_51010), gcvT (ACN3XK_51945).
(3) Dihydrolipoylprotein <=> Lipoylprotein. Dihydrolipoylprotein + NAD+ <=> Lipoylprotein + NADH + H+ (R03815, EC 1.8.1.4). Catalysed by dihydrolipoyl dehydrogenase: lpdA.
(4) From the substrate of step 2: Glycine + Tetrahydrofolate => Ammonia + 5,10-Methylenetetrahydrofolate. Glycine + Tetrahydrofolate + NAD+ <=> 5,10-Methylenetetrahydrofolate + Ammonia + CO2 + NADH + H+ (R01221, EC 1.4.1.27). Catalysed by glycine cleavage system P protein (glycine dehydrogenase): gcvP; dihydrolipoyl dehydrogenase: lpdA; glycine cleavage system T protein (aminomethyltransferase): gcvT; glycine cleavage system H protein: gcvH (ACN3XK_51015), gcvH (ACN3XK_51950).

[Further reactions]
  Links Enzyme N6-(dihydrolipoyl)lysine + 2-Methylpropanoyl-CoA and [Dihydrolipoyllysine-residue (2-methylpropanoyl)transferase] S-(2-methylpropanoyl)dihydrolipoyllysine. 2-Methylpropanoyl-CoA + Enzyme N6-(dihydrolipoyl)lysine <=> CoA + [Dihydrolipoyllysine-residue (2-methylpropanoyl)transferase] S-(2-methylpropanoyl)dihydrolipoyllysine (R02662, EC 2.3.1.168). Catalysed by 2-oxoisovalerate dehydrogenase E2 component (dihydrolipoyl transacylase): ACN3XK_03725, ACN3XK_03985, ACN3XK_25305, ACN3XK_25330.
  Links Enzyme N6-(dihydrolipoyl)lysine + (S)-2-Methylbutanoyl-CoA and [Dihydrolipoyllysine-residue (2-methylpropanoyl)transferase] S-(2-methylbutanoyl)dihydrolipoyllysine. (S)-2-Methylbutanoyl-CoA + Enzyme N6-(dihydrolipoyl)lysine <=> CoA + [Dihydrolipoyllysine-residue (2-methylpropanoyl)transferase] S-(2-methylbutanoyl)dihydrolipoyllysine (R03174, EC 2.3.1.168). Catalysed by 2-oxoisovalerate dehydrogenase E2 component (dihydrolipoyl transacylase): ACN3XK_03725, ACN3XK_03985, ACN3XK_25305, ACN3XK_25330.
  Links Enzyme N6-(dihydrolipoyl)lysine + 3-Methylbutanoyl-CoA and [Dihydrolipoyllysine-residue (2-methylpropanoyl)transferase] S-(3-methylbutanoyl)dihydrolipoyllysine. 3-Methylbutanoyl-CoA + Enzyme N6-(dihydrolipoyl)lysine <=> CoA + [Dihydrolipoyllysine-residue (2-methylpropanoyl)transferase] S-(3-methylbutanoyl)dihydrolipoyllysine (R04097, EC 2.3.1.168). Catalysed by 2-oxoisovalerate dehydrogenase E2 component (dihydrolipoyl transacylase): ACN3XK_03725, ACN3XK_03985, ACN3XK_25305, ACN3XK_25330.
  2-Oxoglutarate + Thiamin diphosphate => 3-Carboxy-1-hydroxypropyl-ThPP. 2-Oxoglutarate + Thiamin diphosphate <=> 3-Carboxy-1-hydroxypropyl-ThPP + CO2 (R00621, EC 1.2.4.2). Catalysed by multifunctional 2-oxoglutarate metabolism enzyme: ACN3XK_46820, ACN3XK_47570.
  3-Carboxy-1-hydroxypropyl-ThPP + Enzyme N6-(lipoyl)lysine <=> [Dihydrolipoyllysine-residue succinyltransferase] S-succinyldihydrolipoyllysine + Thiamin diphosphate (R03316, EC 1.2.4.2). Catalysed by multifunctional 2-oxoglutarate metabolism enzyme: ACN3XK_46820, ACN3XK_47570.
  Links Thiamin diphosphate + 3-Methyl-2-oxobutanoic acid and 2-Methyl-1-hydroxypropyl-ThPP. 3-Methyl-2-oxobutanoic acid + Thiamin diphosphate <=> 2-Methyl-1-hydroxypropyl-ThPP + CO2 (R07599, EC 1.2.4.4). Catalysed by 2-oxoisovalerate dehydrogenase E1 component subunit alpha: pdhA (ACN3XK_03735), pdhA (ACN3XK_03995), pdhA (ACN3XK_25295), pdhA (ACN3XK_25320); 2-oxoisovalerate dehydrogenase E1 component subunit beta: ACN3XK_03730, ACN3XK_03990, ACN3XK_25300, ACN3XK_25325.
  Links 2-Methyl-1-hydroxypropyl-ThPP + Enzyme N6-(lipoyl)lysine and Thiamin diphosphate + [Dihydrolipoyllysine-residue (2-methylpropanoyl)transferase] S-(2-methylpropanoyl)dihydrolipoyllysine. 2-Methyl-1-hydroxypropyl-ThPP + Enzyme N6-(lipoyl)lysine <=> [Dihydrolipoyllysine-residue (2-methylpropanoyl)transferase] S-(2-methylpropanoyl)dihydrolipoyllysine + Thiamin diphosphate (R07600, EC 1.2.4.4). Catalysed by 2-oxoisovalerate dehydrogenase E1 component subunit alpha: pdhA; 2-oxoisovalerate dehydrogenase E1 component subunit beta: ACN3XK_03730, ACN3XK_03990, ACN3XK_25300, ACN3XK_25325.
  Links Thiamin diphosphate + 4-Methyl-2-oxopentanoate and 3-Methyl-1-hydroxybutyl-ThPP. 4-Methyl-2-oxopentanoate + Thiamin diphosphate <=> 3-Methyl-1-hydroxybutyl-ThPP + CO2 (R07601, EC 1.2.4.4). Catalysed by 2-oxoisovalerate dehydrogenase E1 component subunit alpha: pdhA; 2-oxoisovalerate dehydrogenase E1 component subunit beta: ACN3XK_03730, ACN3XK_03990, ACN3XK_25300, ACN3XK_25325.
  Links 3-Methyl-1-hydroxybutyl-ThPP + Enzyme N6-(lipoyl)lysine and Thiamin diphosphate + [Dihydrolipoyllysine-residue (2-methylpropanoyl)transferase] S-(3-methylbutanoyl)dihydrolipoyllysine. 3-Methyl-1-hydroxybutyl-ThPP + Enzyme N6-(lipoyl)lysine <=> [Dihydrolipoyllysine-residue (2-methylpropanoyl)transferase] S-(3-methylbutanoyl)dihydrolipoyllysine + Thiamin diphosphate (R07602, EC 1.2.4.4). Catalysed by 2-oxoisovalerate dehydrogenase E1 component subunit alpha: pdhA; 2-oxoisovalerate dehydrogenase E1 component subunit beta: ACN3XK_03730, ACN3XK_03990, ACN3XK_25300, ACN3XK_25325.
  Links Thiamin diphosphate + (S)-3-Methyl-2-oxopentanoic acid and 2-Methyl-1-hydroxybutyl-ThPP. (S)-3-Methyl-2-oxopentanoic acid + Thiamin diphosphate <=> 2-Methyl-1-hydroxybutyl-ThPP + CO2 (R07603, EC 1.2.4.4). Catalysed by 2-oxoisovalerate dehydrogenase E1 component subunit alpha: pdhA; 2-oxoisovalerate dehydrogenase E1 component subunit beta: ACN3XK_03730, ACN3XK_03990, ACN3XK_25300, ACN3XK_25325.
  Links 2-Methyl-1-hydroxybutyl-ThPP + Enzyme N6-(lipoyl)lysine and Thiamin diphosphate + [Dihydrolipoyllysine-residue (2-methylpropanoyl)transferase] S-(2-methylbutanoyl)dihydrolipoyllysine. 2-Methyl-1-hydroxybutyl-ThPP + Enzyme N6-(lipoyl)lysine <=> [Dihydrolipoyllysine-residue (2-methylpropanoyl)transferase] S-(2-methylbutanoyl)dihydrolipoyllysine + Thiamin diphosphate (R07604, EC 1.2.4.4). Catalysed by 2-oxoisovalerate dehydrogenase E1 component subunit alpha: pdhA; 2-oxoisovalerate dehydrogenase E1 component subunit beta: ACN3XK_03730, ACN3XK_03990, ACN3XK_25300, ACN3XK_25325.
  [Dihydrolipoyllysine-residue succinyltransferase] S-succinyldihydrolipoyllysine => Succinyl-CoA + Enzyme N6-(dihydrolipoyl)lysine. Succinyl-CoA + Enzyme N6-(dihydrolipoyl)lysine <=> CoA + [Dihydrolipoyllysine-residue succinyltransferase] S-succinyldihydrolipoyllysine (R02570, EC 2.3.1.61). Catalysed by multifunctional 2-oxoglutarate metabolism enzyme: ACN3XK_46820, ACN3XK_47570.
  (R)-Lipoate => Lipoyl-AMP. ATP + (R)-Lipoate <=> Diphosphate + Lipoyl-AMP (R07770, EC 6.3.1.20). Catalysed by lipoate---protein ligase: ACN3XK_17975, ACN3XK_18615.
  Octanoic acid => [Lipoyl-carrier protein E2]-N6-octanoyl-L-lysine. ATP + Octanoic acid + Lipoyl-carrier protein E2 <=> [Lipoyl-carrier protein E2]-N6-octanoyl-L-lysine + AMP + Diphosphate (R12429, EC 6.3.1.20). Catalysed by lipoate---protein ligase: ACN3XK_17975, ACN3XK_18615.
  (R)-Lipoate => Lipoylprotein. ATP + (R)-Lipoate + Glycine cleavage system H <=> Lipoylprotein + AMP + Diphosphate (R12433, EC 6.3.1.20). Catalysed by lipoate---protein ligase: ACN3XK_17975, ACN3XK_18615.
  Dihydrolipoate => Dihydrolipoyl-AMP. ATP + Dihydrolipoate <=> Dihydrolipoyl-AMP + Diphosphate (R12434). Catalysed by lipoate---protein ligase: ACN3XK_17975, ACN3XK_18615.
  (R)-Lipoate => Enzyme N6-(lipoyl)lysine. ATP + (R)-Lipoate + Lipoyl-carrier protein E2 <=> Enzyme N6-(lipoyl)lysine + AMP + Diphosphate (R12449, EC 6.3.1.20). Catalysed by lipoate---protein ligase: ACN3XK_17975, ACN3XK_18615.

The pathway described above: Lipoic acid metabolism - Actinomadura welshii
KEGG pathway aws00785
Class: Metabolism > Metabolism of cofactors and vitamins

[Modules complete in this genome]
  Glycine cleavage system (M00621)
  Pyruvate oxidation, pyruvate => acetyl-CoA (M00307)
  Lipoic acid biosynthesis, plants and bacteria, octanoyl-ACP => dihydrolipoyl-E2/H (M00881)
